Phenazine biosynthesis - Devosia neptuniae
KEGG pathway dnp00405
Organism: Devosia neptuniae (Prokaryotes > Bacteria > Alphaproteobacteria > Devosia)
Genes are placed on KEGG's reference pathway by orthology. The organism may not use every step.
Class: Metabolism > Biosynthesis of other secondary metabolites

## Reactions
- (5S,6S)-6-Amino-5-hydroxycyclohexa-1,3-diene-1-carboxylate <=> (1R,6S)-6-Amino-5-oxocyclohex-2-ene-1-carboxylate (R09707, EC 5.3.3.17). Catalysed by trans-2,3-dihydro-3-hydroxyanthranilate isomerase: N8A98_16485.
- Chorismate => Anthranilate. Chorismate + L-Glutamine <=> Anthranilate + Pyruvate + L-Glutamate (R00986, EC 4.1.3.27). Catalysed by anthranilate synthase component I: trpE (N8A98_20250); anthranilate synthase component II: N8A98_20255.
